Phytohormone action > signalling peptides > NCRP (non-cysteine-rich-peptide) category > IDL-peptide activity > IDA/IDL-peptide receptor (HAESA)
Quercus lobata, MapMan bin assignment (PLAZA 5.0)

Identifier: 11.10.1.5.2
Parent bin: Phytohormone action > signalling peptides > NCRP (non-cysteine-rich-peptide) category > IDL-peptide activity

Genes assigned to this bin (3):
- LOC115954932 (receptor-like protein kinase HSL1)
- LOC115989628 (HAESA-like 1)
- QL06p038048
